Translation factors in Croceibacterium atlanticum 26DY36

Genome GCF_001008165.2 (Alphaproteobacteria); 11 of 21 orthologous groups present.

- TufA, Translation elongation factor EF-Tu, a GTPase (COG0050): WYH_RS00370 (WP_046902245.1, 391 aa)
- Pth, Peptidyl-tRNA hydrolase (COG0193; EC 3.1.1.29): WYH_RS02385 (WP_046902557.1, 189 aa)
- PrfA, Protein chain release factor RF1 (COG0216): WYH_RS12815 (WP_046904140.1, 355 aa)
- Efp, Translation elongation factor P (EF-P)/translation initiation factor 5A (eIF-5A) (COG0231): WYH_RS01785 (WP_046904711.1, 187 aa)
- Tsf, Translation elongation factor EF-Ts (COG0264): WYH_RS04125 (WP_046902829.1, 308 aa)
- InfC, Translation initiation factor IF-3 (COG0290): WYH_RS15180 (WP_046904499.1, 173 aa)
- InfA, Translation initiation factor IF-1 (COG0361): WYH_RS05110 (WP_046902981.1, 81 aa), WYH_RS15895 (WP_046904615.1, 87 aa)
- FusA, Translation elongation factor EF-G, a GTPase (COG0480): WYH_RS00365 (WP_046902244.1, 697 aa)
- InfB, Translation initiation factor IF-2, a GTPase (COG0532): WYH_RS00120 (WP_046902204.1, 870 aa)
- PrfB, Protein chain release factor PrfB (COG1186): WYH_RS03165 (WP_046902683.1, 375 aa), WYH_RS10245 (WP_046903756.1, 134 aa)
- PrfC, Peptide chain release factor RF-3 (COG4108): WYH_RS11935 (WP_046904005.1, 523 aa)
Not found in this genome: SUI1 (COG0023), SUI2 (COG1093), GCD2 (COG1184), eRF1 (COG1503), GCD7 (COG1601), TIF6 (COG1976), EFB1 (COG2092), SelB (COG3276), TEF1 (COG5256), GCD11 (COG5257)
